Organism: Drosophila melanogaster

Inferred computationally, by protein orthology, from the curated human pathway; names of forms and residue numbers follow that pathway's proteins.

Steps:

1. ARV1 transports CHOL from ER membrane to plasma membrane
Inputs: CHOL [endoplasmic reticulum membrane]
Outputs: CHOL [plasma membrane]
Catalyst: ARV1 [endoplasmic reticulum membrane], sterol transfer activity
Where:
  CHOL = cholesterol
References, PMID: 12145310, 11063737

Members (sub-pathways included) (12): Acat2, Arv1, CG31717, Fpps, Hmgcr, Hmgs, Idi, LBR, Mvd, Mvk, Pmvk, qm

These steps make up the pathway: Cholesterol biosynthesis
Reactome R-DME-191273; GO: cholesterol biosynthetic process (GO:0006695)

Part of: Metabolism of steroids
Sub-pathways:
- Lanosterol biosynthesis
- Cholesterol biosynthesis via desmosterol (Bloch pathway)

References, PMID: 11969204, 1390320, 3524618, 16054061, 12668600